A KEGG organism pathway
Organism: Peptoniphilus sp. ING2-D1G (Prokaryotes > Bacteria > other Bacillota > Peptoniphilus)
The steps and any description are KEGG's general ones. This genome's genes are matched to them by orthology.

Genes:
* ING2D1G_1412: undecaprenyl-phosphate N-acetylglucosaminyl 1-phosphate transferase [K02851; EC 2.7.8.33, 2.7.8.35]

Name of this pathway: O-Antigen repeat unit biosynthesis - Peptoniphilus sp. ING2-D1G
KEGG pathway ped00542
Class: Metabolism > Glycan biosynthesis and metabolism
